Taurine biosynthesis in Notiomystis cincta

Class: Organosulfur biosynthesis. Proteins placed by automatic annotation (unreviewed entries).

Sub-pathway: hypotaurine from L-cysteine
Step 1 of 2: cysteine dioxygenase (EC 1.13.11.20). Genes: Cdo1 (NOTCIN_R04202, A0A7K6VQC4)
  L-cysteine + O2 = 3-sulfino-L-alanine + H(+) [RHEA:20441]
